TRNA-queuosine biosynthesis in Rhodococcus oxybenzonivorans

Class: tRNA modification. Proteins placed by automatic annotation (unreviewed entries).

Member: tRNA-guanosine(34) preQ1 transglycosylase (EC 2.4.2.29). Genes: tgt (CBI38_02760, A0A2S2C321)
  7-aminomethyl-7-carbaguanine + guanosine(34) in tRNA = 7-aminomethyl-7-carbaguanosine(34) in tRNA + guanine [RHEA:24104]
